Organism: Cardamine hirsuta
Source: MapMan bin assignment (PLAZA 5.0)

Glucosylceramidase (4):
CARHR033110 CARHR261060 CARHR100020 CARHR258820

Ceramidase activities (4):
CARHR007090, CARHR229240, CARHR132570, CARHR285210

Sphingosine kinase (2):
CARHR228200 CARHR228210

Sphingosine-1-phosphate lyase (1):
CARHR027410

MapMan bin: Lipid metabolism > lipid degradation > sphingolipid degradation
Identifier: 5.7.5
Parent bin: Lipid metabolism > lipid degradation
Child terms with annotated genes: Lipid metabolism > lipid degradation > sphingolipid degradation > glucosylceramidase (GCD) (4); Lipid metabolism > lipid degradation > sphingolipid degradation > ceramidase activities (4); Lipid metabolism > lipid degradation > sphingolipid degradation > sphingosine kinase (2); Lipid metabolism > lipid degradation > sphingolipid degradation > sphingosine-1-phosphate lyase (1)
